EMBL GEMs Asticcacaulis excentricus CB 48: Nucleotide Salvage Pathway
Organism: Asticcacaulis excentricus CB 48
77 reactions and 42 genes.
The model file names no subsystems; reactions are grouped by the subsystem or pathway that their identifiers have in BiGG, VMH, KEGG or MetaCyc, so a group may be only a fragment of its pathway.

1. Adenylate kinase, EC 2.7.4.3
   AMP + ATP ⇌ 2 ADP  (cytosol)
   Genes: WP_013478479.1

2. Adentylate kinase (GTP), EC 2.7.4.4
   AMP + GTP ⇌ ADP + GDP  (cytosol)
   Genes: WP_013478479.1

3. Adenylate cyclase, EC 4.6.1.1
   ATP → CAMP + Diphosphate  (cytosol)
   Genes: WP_013479122.1

4. 3',5'-cyclic-nucleotide phosphodiesterase, EC 3.1.4.53
   CAMP + H2O → AMP + H+  (cytosol)
   Genes: WP_013479189.1

5. AMP nucleosidase, EC 3.2.2.4
   AMP + H2O → Adenine + Alpha-D-Ribose 5-phosphate  (cytosol)
   Genes: WP_083805530.1

6. ATP amine hydrolysis (spontaneous), EC 3.5.4.18
   ATP + H+ + H2O → ITP + Ammonium  (cytosol)
   Genes: none (spontaneous)

7. Adentylate kinase (ITP)
   AMP + ITP ⇌ ADP + IDP  (cytosol)
   Genes: WP_013478479.1

8. Nucleoside triphosphate pyrophosphorylase (itp), EC 3.6.1.8
   H2O + ITP → H+ + IMP + Diphosphate  (cytosol)
   Genes: WP_013477585.1

9. 5'-nucleotidase (IMP), EC 3.1.3.5
   H2O + IMP → Inosine + Phosphate  (cytosol)
   Genes: WP_013478775.1

10. Inosine hydrolase, EC 3.2.2.8
   H2O + Inosine → Hypoxanthine + D-Ribose  (cytosol)
   Genes: WP_013478827.1

11. Hypoxanthine dehydrogenase, EC 1.17.1.4
   H2O + Hypoxanthine + Nicotinamide adenine dinucleotide → H+ + Nicotinamide adenine dinucleotide - reduced + Xanthine  (cytosol)
   Genes: WP_013480736.1 or WP_013480737.1 or WP_013480738.1 or (WP_013480006.1 and WP_013480007.1)

12. Xanthine dehydrogenase, EC 1.17.1.4
   H2O + Nicotinamide adenine dinucleotide + Xanthine → H+ + Nicotinamide adenine dinucleotide - reduced + Urate  (cytosol)
   Genes: WP_013480736.1 or WP_013480737.1 or WP_013480738.1 or (WP_013480006.1 and WP_013480007.1)

13. Hypoxanthine phosphoribosyltransferase (Hypoxanthine), EC 2.4.2.8
   Hypoxanthine + 5-Phospho-alpha-D-ribose 1-diphosphate → IMP + Diphosphate  (cytosol)
   Genes: WP_013480719.1

14. Purine-nucleoside phosphorylase (Deoxyinosine), EC 2.4.2.4
   Deoxyinosine + Phosphate ⇌ 2-Deoxy-D-ribose 1-phosphate + Hypoxanthine  (cytosol)

15. Deoxyuridine phosphorylase, EC 2.4.2.4
   Deoxyuridine + Phosphate ⇌ 2-Deoxy-D-ribose 1-phosphate + Uracil  (cytosol)

16. Purine-nucleoside phosphorylase (Deoxyguanosine), EC 2.4.2.4
   Deoxyguanosine + Phosphate ⇌ 2-Deoxy-D-ribose 1-phosphate + Guanine  (cytosol)

17. Guanine phosphoribosyltransferase, EC 2.4.2.8
   Guanine + 5-Phospho-alpha-D-ribose 1-diphosphate → GMP + Diphosphate  (cytosol)
   Genes: WP_013480719.1

18. Guanylate kinase (GMP:ATP), EC 2.7.4.8
   ATP + GMP ⇌ ADP + GDP  (cytosol)
   Genes: WP_013480255.1

19. 5'-nucleotidase (GMP), EC 3.1.3.5
   GMP + H2O → Guanosine + Phosphate  (cytosol)
   Genes: WP_013478775.1

20. Guanosine kinase, EC 2.7.1.73
   ATP + Guanosine → ADP + GMP + H+  (cytosol)
   Genes: WP_013478291.1

21. Insosine kinase, EC 2.7.1.73
   ATP + Inosine → ADP + H+ + IMP  (cytosol)
   Genes: WP_013478291.1

22. Cytosine deaminase, EC 3.5.4.1
   Cytosine + H+ + H2O → Ammonium + Uracil  (cytosol)
   Genes: WP_013480906.1

23. Cytidylate kinase (CMP), EC 2.7.4.25
   ATP + CMP ⇌ ADP + CDP  (cytosol)
   Genes: WP_013479846.1

24. Nucleoside-diphosphate kinase (ATP:CDP), EC 2.7.4.6
   ATP + CDP ⇌ ADP + CTP  (cytosol)
   Genes: WP_013480483.1

25. Nucleoside triphosphate pyrophosphorylase (ctp), EC 3.6.1.8
   CTP + H2O → CMP + H+ + Diphosphate  (cytosol)
   Genes: WP_013478581.1 or WP_013480364.1 or WP_013480706.1

26. Ribonucleoside-diphosphate reductase (CDP), EC 1.17.4.1
   CDP + Reduced thioredoxin → DCDP + H2O + Oxidized thioredoxin  (cytosol)
   Genes: WP_013477620.1 or (WP_013477819.1 and WP_013477963.1)

27. Cytidylate kinase (dCMP), EC 2.7.4.25
   ATP + DCMP ⇌ ADP + DCDP  (cytosol)
   Genes: WP_013479846.1

28. Nucleoside-diphosphate kinase (ATP:dCDP), EC 2.7.4.6
   ATP + DCDP ⇌ ADP + DCTP  (cytosol)
   Genes: WP_013480483.1

29. Nucleoside triphosphate pyrophosphorylase (dctp), EC 3.6.1.65
   DCTP + H2O → DCMP + H+ + Diphosphate  (cytosol)
   Genes: WP_013478581.1 or WP_013480364.1 or WP_013480706.1

30. 5'-nucleotidase (dCMP), EC 3.1.3.89
   DCMP + H2O → Deoxycytidine + Phosphate  (cytosol)
   Genes: WP_013478775.1

31. Deoxycytidine deaminase, EC 3.5.4.5
   Deoxycytidine + H+ + H2O → Deoxyuridine + Ammonium  (cytosol)
   Genes: WP_013479390.1

32. Deoxyuridine kinase (ATP:Deoxyuridine), EC 2.7.1.21
   ATP + Deoxyuridine → ADP + DUMP + H+  (cytosol)
   Genes: WP_013479778.1

33. 5'-nucleotidase (dUMP), EC 3.1.3.89
   DUMP + H2O → Deoxyuridine + Phosphate  (cytosol)
   Genes: WP_013478775.1

34. Thymidylate synthase, EC 2.1.1.45
   DUMP + 5,10-Methylenetetrahydrofolate → 7,8-Dihydrofolate + DTMP  (cytosol)
   Genes: WP_013479228.1

35. DTMP kinase, EC 2.7.4.9
   ATP + DTMP ⇌ ADP + DTDP  (cytosol)
   Genes: WP_013480338.1

36. Nucleoside-diphosphate kinase (ATP:dTDP), EC 2.7.4.6
   ATP + DTDP ⇌ ADP + DTTP  (cytosol)
   Genes: WP_013480483.1

37. Nucleoside triphosphate pyrophosphorylase (dttp), EC 3.6.1.19
   DTTP + H2O → DTMP + H+ + Diphosphate  (cytosol)
   Genes: WP_013480364.1

38. 5'-nucleotidase (dTMP), EC 3.1.3.89
   DTMP + H2O → Phosphate + Thymidine  (cytosol)
   Genes: WP_013478775.1

39. Thymidine kinase (ATP:thymidine), EC 2.7.1.21
   ATP + Thymidine → ADP + DTMP + H+  (cytosol)
   Genes: WP_013479778.1

40. Diguanylate cyclase
   2 GTP → 2 Diphosphate + Cyclic diguanosine monophosphate  (cytosol)
   Genes: WP_013479355.1 or WP_013480014.1 or WP_013480234.1 or WP_013480597.1 or WP_013480607.1 or WP_013480724.1 or WP_013480854.1

41. GTP amine hydrolysis (spontaneous)
   GTP + H+ + H2O → Ammonium + XTP  (cytosol)
   Genes: none (spontaneous)

42. Nucleoside triphosphate pyrophosphorylase (xtp), EC 3.6.1.66
   H2O + XTP → H+ + Diphosphate + Xanthosine 5'-phosphate  (cytosol)
   Genes: WP_013477585.1

43. 5'-nucleotidase (XMP), EC 3.1.3.5
   H2O + Xanthosine 5'-phosphate → Phosphate + Xanthosine  (cytosol)
   Genes: WP_013478775.1

44. Xanthosine hydrolase, EC 3.2.2.1
   H2O + Xanthosine → D-Ribose + Xanthine  (cytosol)
   Genes: WP_013478827.1

45. Linear diguanylate phosphodiesterase
   H2O + 5-Phosphoguanylyl(3->5)guanosine → 2 GMP + H+  (cytosol)

46. Nucleoside-diphosphate kinase (ATP:GDP), EC 2.7.4.6
   ATP + GDP ⇌ ADP + GTP  (cytosol)
   Genes: WP_013480483.1

47. Nucleoside-diphosphate kinase (ATP:UDP), EC 2.7.4.6
   ATP + UDP ⇌ ADP + UTP  (cytosol)
   Genes: WP_013480483.1

48. Nucleoside triphosphate pyrophosphorylase (utp), EC 3.6.1.8
   H2O + UTP → H+ + Diphosphate + UMP  (cytosol)
   Genes: WP_013480364.1

49. 5'-nucleotidase (UMP), EC 3.1.3.5
   H2O + UMP → Phosphate + Uridine  (cytosol)
   Genes: WP_013478775.1

50. UMP kinase, EC 2.7.4.4
   ATP + UMP ⇌ ADP + UDP  (cytosol)
   Genes: WP_013479846.1 or WP_013480307.1

51. Nicotinate-nucleotide adenylyltransferase, EC 2.7.7.18
   ATP + H+ + Nicotinate D-ribonucleotide ⇌ Deamino-NAD+ + Diphosphate  (cytosol)
   Genes: WP_013477928.1 or WP_049781664.1

52. 5'-nucleotidase (CMP), EC 3.1.3.91
   CMP + H2O → Cytidine + Phosphate  (cytosol)
   Genes: WP_013478775.1

53. Cytidine deaminase, EC 3.5.4.5
   Cytidine + H+ + H2O → Ammonium + Uridine  (cytosol)
   Genes: WP_013479390.1

54. 5'-nucleotidase (AMP), EC 3.1.3.5
   AMP + H2O → Adenosine + Phosphate  (cytosol)
   Genes: WP_013478775.1

55. Adenosine deaminase, EC 3.5.4.4
   Adenosine + H+ + H2O → Inosine + Ammonium  (cytosol)
   Genes: WP_013480009.1

56. Adenosine kinase, EC 2.7.1.74
   Adenosine + ATP → ADP + AMP + H+  (cytosol)
   Genes: WP_013478291.1 or WP_013478479.1

57. Nucleoside triphosphate pyrophosphorylase (gtp), EC 3.6.1.8
   GTP + H2O → GMP + H+ + Diphosphate  (cytosol)
   Genes: WP_013478581.1 or WP_013480364.1

58. Nucleoside triphosphate pyrophosphorylase (atp), EC 3.6.1.8
   ATP + H2O → AMP + H+ + Diphosphate  (cytosol)
   Genes: WP_013480364.1

59. Nucleoside triphosphate tripolyhydrolase
   GTP + H2O → Guanosine + Inorganic triphosphate  (cytosol)
   Genes: WP_013480752.1

60. Ribonucleoside-diphosphate reductase (ADP), EC 1.17.4.1
   ADP + Reduced thioredoxin → DADP + H2O + Oxidized thioredoxin  (cytosol)
   Genes: WP_013477620.1 or (WP_013477819.1 and WP_013477963.1)

61. Deoxyadenylate kinase, EC 2.7.4.3
   ATP + DAMP ⇌ ADP + DADP  (cytosol)
   Genes: WP_013478479.1

62. Nucleoside-diphosphate kinase (ATP:dADP), EC 2.7.4.6
   ATP + DADP ⇌ ADP + DATP  (cytosol)
   Genes: WP_013480483.1

63. DATP amine hydrolysis (spontaneous)
   DATP + H+ + H2O → DITP + Ammonium  (cytosol)
   Genes: none (spontaneous)

64. Nucleoside triphosphate pyrophosphorylase (ditp), EC 3.6.1.66
   DITP + H2O → DIMP + H+ + Diphosphate  (cytosol)
   Genes: WP_013477585.1

65. 5'-nucleotidase (dIMP)
   DIMP + H2O → Deoxyinosine + Phosphate  (cytosol)
   Genes: WP_013478775.1

66. Nucleoside triphosphate pyrophosphorylase (datp), EC 3.6.1.19
   DATP + H2O → DAMP + H+ + Diphosphate  (cytosol)
   Genes: WP_013480364.1

67. 5'-nucleotidase (dAMP), EC 3.1.3.89
   DAMP + H2O → Deoxyadenosine + Phosphate  (cytosol)
   Genes: WP_013478775.1

68. Deoxyadenosine deaminase, EC 3.5.4.4
   Deoxyadenosine + H+ + H2O → Deoxyinosine + Ammonium  (cytosol)
   Genes: WP_013480009.1

69. Ribonucleoside-diphosphate reductase (GDP), EC 1.17.4.1
   GDP + Reduced thioredoxin → DGDP + H2O + Oxidized thioredoxin  (cytosol)
   Genes: WP_013477620.1 or (WP_013477819.1 and WP_013477963.1)

70. Deoxyguanylate kinase (dGMP:ATP), EC 2.7.4.8
   ATP + DGMP ⇌ ADP + DGDP  (cytosol)
   Genes: WP_013480255.1

71. Nucleoside-diphosphate kinase (ATP:dGDP), EC 2.7.4.6
   ATP + DGDP ⇌ ADP + DGTP  (cytosol)
   Genes: WP_013480483.1

72. Nucleoside triphosphate pyrophosphorylase (dgtp), EC 3.6.1.19
   DGTP + H2O → DGMP + H+ + Diphosphate  (cytosol)
   Genes: WP_013478581.1 or WP_013480364.1

73. 5'-nucleotidase (dGMP), EC 3.1.3.89
   DGMP + H2O → Deoxyguanosine + Phosphate  (cytosol)
   Genes: WP_013478775.1

74. Nucleoside triphosphate tripolyhydrolase, EC 3.1.5.1
   DGTP + H2O → Deoxyguanosine + Inorganic triphosphate  (cytosol)
   Genes: WP_013480012.1 or WP_013480752.1

75. Ribonucleoside-diphosphate reductase (UDP), EC 1.17.4.1
   Reduced thioredoxin + UDP → DUDP + H2O + Oxidized thioredoxin  (cytosol)
   Genes: WP_013477620.1 or (WP_013477819.1 and WP_013477963.1)

76. Nucleoside-diphosphate kinase (ATP:dUDP), EC 2.7.4.6
   ATP + DUDP ⇌ ADP + DUTP  (cytosol)
   Genes: WP_013480483.1

77. DUTP diphosphatase, EC 3.6.1.23
   DUTP + H2O → DUMP + H+ + Diphosphate  (cytosol)
   Genes: WP_013477598.1

Genes: WP_013480009.1, WP_013478479.1, WP_013479122.1, WP_013478291.1, WP_083805530.1, WP_013480906.1, WP_013479390.1, WP_013479846.1, WP_013480255.1, WP_013479355.1, WP_013480014.1, WP_013480234.1, WP_013480597.1, WP_013480607.1, WP_013480724.1, WP_013480854.1, WP_013480338.1, WP_013479778.1, WP_013477598.1, WP_013480719.1, WP_013480736.1, WP_013480737.1, WP_013480738.1, WP_013480006.1, WP_013480007.1, WP_013478827.1, WP_013480483.1, WP_013477928.1, WP_049781664.1, WP_013478775.1, WP_013478581.1, WP_013480364.1, WP_013477585.1, WP_013480706.1, WP_013480012.1, WP_013480752.1, WP_013479189.1, WP_013477620.1, WP_013477819.1, WP_013477963.1, WP_013479228.1, WP_013480307.1